Molybdopterin biosynthesis in Letharia lupina

Class: Cofactor biosynthesis. Proteins placed by automatic annotation (unreviewed entries).

Member: molybdopterin synthase (EC 2.8.1.12). Genes: cnxH (HO133_000773, A0A8H6FC60)
  2 [molybdopterin-synthase sulfur-carrier protein]-C-terminal-Gly-aminoethanethioate + cyclic pyranopterin phosphate + H2O = molybdopterin + 2 [molybdopterin-synthase sulfur-carrier protein]-C-terminal Gly-Gly + 2 H(+) [RHEA:26333]
Member: molybdopterin molybdotransferase (EC 2.10.1.1); molybdopterin adenylyltransferase (EC 2.7.7.75). Genes: HO133_007202 (A0A8H6FID5), HO133_007259 (A0A8H6FIG6)
  adenylyl-molybdopterin + molybdate = Mo-molybdopterin + AMP + H(+) [RHEA:35047]
  molybdopterin + ATP + H(+) = adenylyl-molybdopterin + diphosphate [RHEA:31331]
Member: molybdopterin-synthase adenylyltransferase (EC 2.7.7.80); molybdopterin synthase sulfurtransferase (EC 2.8.1.11). Genes: uba4 (HO133_006863, A0A8H6C5I3)
  [molybdopterin-synthase sulfur-carrier protein]-C-terminal Gly-Gly + ATP + H(+) = [molybdopterin-synthase sulfur-carrier protein]-C-terminal Gly-Gly-AMP + diphosphate [RHEA:43616]
  [molybdopterin-synthase sulfur-carrier protein]-C-terminal Gly-Gly-AMP + S-sulfanyl-L-cysteinyl-[cysteine desulfurase] + AH2 = [molybdopterin-synthase sulfur-carrier protein]-C-terminal-Gly-aminoethanethioate + L-cysteinyl-[cysteine desulfurase] + A + AMP + 2 H(+) [RHEA:48612]
Member: GTP 3',8-cyclase (EC 4.1.99.22). Genes: HO133_006362 (A0A8H6C6K9)
  GTP + AH2 + S-adenosyl-L-methionine = (8S)-3',8-cyclo-7,8-dihydroguanosine 5'-triphosphate + 5'-deoxyadenosine + L-methionine + A + H(+) [RHEA:49576]
Other members. Genes: cnxG (HO133_009227, A0A8H6CNB1)
